Organism: Aquilegia oxysepala
Source: MapMan bin assignment (PLAZA 5.0)

Genes assigned to this bin (1):
- Aqoxy3G00138

MapMan bin: External stimuli response > salinity > SOS (Salt Overly Sensitive) signalling pathway > pyridoxal kinase (SOS4/SNO1)
Identifier: 26.6.1.3
Parent bin: External stimuli response > salinity > SOS (Salt Overly Sensitive) signalling pathway
